MapMan bin: Cell cycle organisation > DNA replication > preinitiation > DNA topoisomerase (TOP1)
Species: Triticum aestivum
Database: MapMan bin assignment (PLAZA 5.0)
Identifier: 13.2.1.5
Parent bin: Cell cycle organisation > DNA replication > preinitiation

Genes assigned to this bin (7):
LOC123042318, LOC123046987, LOC123147367, LOC123159991, LOC123167539, LOC123186278, LOC123186281
